Siroheme biosynthesis in Aspergillus candidus

Class: Porphyrin-containing compound metabolism. Proteins placed by automatic annotation (unreviewed entries).

Sub-pathway: sirohydrochlorin from precorrin-2
Step 1 of 1: precorrin-2 dehydrogenase (EC 1.3.1.76). Genes: BDW47DRAFT_97706 (A0A2I2FQ06)
  precorrin-2 + NAD(+) = sirohydrochlorin + NADH + 2 H(+) [RHEA:15613]
